# Multi-process regulation > Programmed Cell Death (PCD) system > vacuole-mediated cell death

Organism: Erigeron canadensis
Source: MapMan bin assignment (PLAZA 5.0)

Multi-process regulation > Programmed Cell Death (PCD) system > vacuole-mediated cell death > cysteine proteinase (VPE) (8):
ECA232G4353 ECA233G2125 ECA233G4096 ECA238G3301 ECA240G2467 ECA240G2614 ECA240G4475 ECA246G0096

Multi-process regulation > Programmed Cell Death (PCD) system > vacuole-mediated cell death > metacaspase-like regulator (MCP1) (9):
- ECA240G3861
- ECA232G5051
- ECA247G3896
- ECA234G4293
- ECA236G4016
- ECA234G3481
- ECA248G3237
- ECA234G0313
- ECA236G1437

Multi-process regulation > Programmed Cell Death (PCD) system > vacuole-mediated cell death > metacaspase-like regulator (MCP2) (5):
- ECA234G1641
- ECA234G1827
- ECA234G4157
- ECA236G3306
- ECA248G2318

Multi-process regulation > Programmed Cell Death (PCD) system > vacuole-mediated cell death > cysteine protease (XCP) (1):
ECA232G3108

Identifier: 27.2.4
Parent bin: Multi-process regulation > Programmed Cell Death (PCD) system
Child terms with annotated genes: Multi-process regulation > Programmed Cell Death (PCD) system > vacuole-mediated cell death > cysteine proteinase (VPE) (8); Multi-process regulation > Programmed Cell Death (PCD) system > vacuole-mediated cell death > metacaspase-like regulator (MCP1) (9); Multi-process regulation > Programmed Cell Death (PCD) system > vacuole-mediated cell death > metacaspase-like regulator (MCP2) (5); Multi-process regulation > Programmed Cell Death (PCD) system > vacuole-mediated cell death > cysteine protease (XCP) (1)
